Organism: Aminicella lysinilytica. Proteins placed by automatic annotation (unreviewed entries).

Member: ribonucleoside-diphosphate reductase (EC 1.17.4.1). Genes: EV211_10121 (A0A4R6QE60)
  a 2'-deoxyribonucleoside 5'-diphosphate + [thioredoxin]-disulfide + H2O = a ribonucleoside 5'-diphosphate + [thioredoxin]-dithiol [RHEA:23252]

Pathway: DNA replication (genetic information processing) in Aminicella lysinilytica.
